Adenosylcobalamin biosynthesis in Hansschlegelia quercus

Class: Cofactor biosynthesis. Proteins placed by automatic annotation (unreviewed entries).

Sub-pathway: cob(II)yrinate a,c-diamide from precorrin-2 (aerobic route)
Step 9 of 10: hydrogenobyrinic acid a,c-diamide synthase (glutamine-hydrolyzing) (EC 6.3.5.9). Genes: cobB (EYR15_05550, A0A4Q9GJ85)
  hydrogenobyrinate + 2 L-glutamine + 2 ATP + 2 H2O = hydrogenobyrinate a,c-diamide + 2 L-glutamate + 2 ADP + 2 phosphate + 2 H(+) [RHEA:12544]

Sub-pathway: adenosylcobalamin from cob(II)yrinate a,c-diamide
Step 2 of 7: corrinoid adenosyltransferase (EC 2.5.1.17). Genes: EYR15_07900 (A0A4V2JE34)
  2 cob(II)yrinate a,c diamide + reduced [electron-transfer flavoprotein] + 2 ATP = 2 adenosylcob(III)yrinate a,c-diamide + 2 triphosphate + oxidized [electron-transfer flavoprotein] + 3 H(+) [RHEA:11528]
  2 cob(II)alamin + reduced [electron-transfer flavoprotein] + 2 ATP = 2 adenosylcob(III)alamin + 2 triphosphate + oxidized [electron-transfer flavoprotein] + 3 H(+) [RHEA:28671]
Step 2 of 7: corrinoid adenosyltransferase (EC 2.5.1.17). Genes: cobO (EYR15_05920, A0A4Q9GQQ0)
  2 cob(II)alamin + reduced [electron-transfer flavoprotein] + 2 ATP = 2 adenosylcob(III)alamin + 2 triphosphate + oxidized [electron-transfer flavoprotein] + 3 H(+) [RHEA:28671]
  2 cob(II)yrinate a,c diamide + reduced [electron-transfer flavoprotein] + 2 ATP = 2 adenosylcob(III)yrinate a,c-diamide + 2 triphosphate + oxidized [electron-transfer flavoprotein] + 3 H(+) [RHEA:11528]
Step 5 of 7: adenosylcobinamide-phosphate guanylyltransferase (EC 2.7.7.62); adenosylcobinamide kinase (EC 2.7.1.156). Genes: cobU (EYR15_05905, A0A4Q9GRI9)
  adenosylcob(III)inamide phosphate + GTP + H(+) = adenosylcob(III)inamide-GDP + diphosphate [RHEA:22712]
  adenosylcob(III)inamide + GTP = adenosylcob(III)inamide phosphate + GDP + H(+) [RHEA:15765]
  adenosylcob(III)inamide + ATP = adenosylcob(III)inamide phosphate + ADP + H(+) [RHEA:15769]
Step 7 of 7: adenosylcobinamide-GDP ribazoletransferase (EC 2.7.8.26). Genes: cobS (EYR15_13595, A0A4Q9GBU2)
  alpha-ribazole 5'-phosphate + adenosylcob(III)inamide-GDP = adenosylcob(III)alamin 5'-phosphate + GMP + H(+) [RHEA:23560]
  alpha-ribazole + adenosylcob(III)inamide-GDP = adenosylcob(III)alamin + GMP + H(+) [RHEA:16049]

Not placed at a step:
Other members. Genes: EYR15_05480 (A0A4Q9GJI0), EYR15_05540 (A0A4Q9GJI9), cobQ (EYR15_05925, A0A4Q9GK85), cobJ (EYR15_05475, A0A4Q9GLK1), cbiE (EYR15_05535, A0A4Q9GLL4), cobD (EYR15_05930, A0A4Q9GLS5), cobM (EYR15_05530, A0A4Q9GQK1), EYR15_05485 (A0A4Q9GR75)
